Glycine biosynthesis in Bradyrhizobium icense

Class: Amino-acid biosynthesis. Proteins placed by automatic annotation (unreviewed entries).

Sub-pathway: glycine from L-serine
Step 1 of 1: glycine hydroxymethyltransferase (EC 2.1.2.1). Genes: glyA (LMTR13_18315, A0A1B1UGH8)
  (6R)-5,10-methylene-5,6,7,8-tetrahydrofolate + glycine + H2O = (6S)-5,6,7,8-tetrahydrofolate + L-serine [RHEA:15481]
